Pathway: Ribosome - Streptomyces paludis
KEGG pathway spad03010
Organism: Streptomyces paludis (Prokaryotes > Bacteria > Actinomycetota > Streptomyces)
Projected from a reference pathway through KEGG orthologs, so not all of it need apply to this organism.
Only part of this genome's gene assignments is listed here.
Class: Genetic Information Processing > Translation

[Genes]
  rplK (DVK44_12150): large subunit ribosomal protein L11 [K02867]
  DVK44_11900: 50S ribosomal protein L18 [K02881]
  rplU (DVK44_09040): large subunit ribosomal protein L21 [K02888]
  DVK44_11930: 50S ribosomal protein L24 [K02895]
  DVK44_20885: 50S ribosomal protein L25/general stress protein Ctc [K02897]
  rpmB (DVK44_13480): large subunit ribosomal protein L28 [K02902]
  rpmB (DVK44_25800): large subunit ribosomal protein L28 [K02902]
  DVK44_11945: 50S ribosomal protein L29 [K02904]
  DVK44_11890: 50S ribosomal protein L30 [K02907]
  DVK44_24435: 50S ribosomal protein L31 [K02909]
  rpmG (DVK44_12195): large subunit ribosomal protein L33 [K02913]
  rpmG (DVK44_13475): large subunit ribosomal protein L33 [K02913]
  rpmI (DVK44_03910): large subunit ribosomal protein L35 [K02916]
  DVK44_11905: 50S ribosomal protein L6 [K02933]
  DVK44_11855: 30S ribosomal protein S13 [K02952]
  DVK44_25925: 30S ribosomal protein S16 [K02959]
  rpsR (DVK44_13460): small subunit ribosomal protein S18 [K02963]
  rpsR (DVK44_15430): small subunit ribosomal protein S18 [K02963]
  rpsB (DVK44_26010): small subunit ribosomal protein S2 [K02967]
